One carbon pool by folate - Thalassobellus suaedae
KEGG pathway tsx00670
Organism: Thalassobellus suaedae (Prokaryotes > Bacteria > Bacteroidota > Thalassobellus)
The steps and any description are KEGG's general ones. This genome's genes are matched to them by orthology.
Only part of this genome's gene assignments is listed here.
Class: Metabolism > Metabolism of cofactors and vitamins

[Methionine degradation (module M00035, partly present)]
(1) L-Methionine => S-Adenosyl-L-methionine. Orthophosphate + Diphosphate + S-Adenosyl-L-methionine <=> ATP + L-Methionine + H2O (R00177, EC 2.5.1.6). Catalysed by S-adenosylmethionine synthetase: metK (RHP49_04640).
(2) S-Adenosyl-L-methionine => S-Adenosyl-L-homocysteine. Reaction R04858.
(3) S-Adenosyl-L-homocysteine => L-Homocysteine. S-Adenosyl-L-homocysteine + H2O <=> Adenosine + L-Homocysteine (R00192, EC 3.13.2.1). Catalysed by adenosylhomocysteinase: ahcY (RHP49_05595).
(4) L-Serine + L-Homocysteine => L-Cystathionine. L-Serine + L-Homocysteine <=> L-Cystathionine + H2O (R01290, EC 4.2.1.22). Catalysed by cystathionine beta-synthase: RHP49_15015.

[C1-unit interconversion, prokaryotes (module M00140, partly present)]
(1) Tetrahydrofolate <=> 5,10-Methylenetetrahydrofolate. 5,10-Methylenetetrahydrofolate + Glycine + H2O <=> Tetrahydrofolate + L-Serine (R00945, EC 2.1.2.1). Catalysed by glycine hydroxymethyltransferase: glyA (RHP49_00315).
(2) 5,10-Methylenetetrahydrofolate <=> 5,10-Methenyltetrahydrofolate. 5,10-Methylenetetrahydrofolate + NADP+ <=> 5,10-Methenyltetrahydrofolate + NADPH (R01220, EC 1.5.1.5). Catalysed by methylenetetrahydrofolate dehydrogenase (NADP+) / methenyltetrahydrofolate cyclohydrolase: folD (RHP49_03650).
(3) 5,10-Methenyltetrahydrofolate <=> 10-Formyltetrahydrofolate. 5,10-Methenyltetrahydrofolate + H2O <=> 10-Formyltetrahydrofolate + H+ (R01655, EC 3.5.4.9). Catalysed by methylenetetrahydrofolate dehydrogenase (NADP+) / methenyltetrahydrofolate cyclohydrolase: folD.
(4) 10-Formyltetrahydrofolate <=> Tetrahydrofolate. Reaction R00943.

[Further reactions]
  5-Methyltetrahydrofolate <=> Tetrahydrofolate. 5-Methyltetrahydrofolate + L-Homocysteine <=> Tetrahydrofolate + L-Methionine (R00946, EC 2.1.1.13). Catalysed by 5-methyltetrahydrofolate--homocysteine methyltransferase: metH (RHP49_04830), RHP49_04835.
  Tetrahydrofolate <=> 5,10-Methylenetetrahydrofolate. [Protein]-S8-aminomethyldihydrolipoyllysine + Tetrahydrofolate <=> Dihydrolipoylprotein + 5,10-Methylenetetrahydrofolate + Ammonia (R04125, EC 2.1.2.10). Catalysed by glycine cleavage system T protein (aminomethyltransferase): gcvT (RHP49_15900).
  5,10-Methylenetetrahydrofolate <=> Dihydrofolate. dUMP + 5,10-Methylenetetrahydrofolate <=> Dihydrofolate + dTMP (R02101, EC 2.1.1.45). Catalysed by thymidylate synthase: RHP49_09190.
  Dihydrofolate <=> Tetrahydrofolate. Tetrahydrofolate + NAD+ <=> Dihydrofolate + NADH + H+ (R00936, EC 1.5.1.3). Catalysed by dihydrofolate reductase: RHP49_09175.
  Dihydrofolate <=> Tetrahydrofolate. Tetrahydrofolate + NADP+ <=> Dihydrofolate + NADPH + H+ (R00939, EC 1.5.1.3). Catalysed by dihydrofolate reductase: RHP49_09175.
  5,10-Methylenetetrahydrofolate => 5-Methyltetrahydrofolate. 5-Methyltetrahydrofolate + NAD+ <=> 5,10-Methylenetetrahydrofolate + NADH + H+ (R07168, EC 1.5.1.54). Catalysed by methylenetetrahydrofolate reductase (NADH): metF (RHP49_04820).
  5,10-Methenyltetrahydrofolate => Folinic acid. Folinic acid <=> 5,10-Methenyltetrahydrofolate + H2O (R02300, EC 2.1.2.10). Catalysed by glycine cleavage system T protein (aminomethyltransferase): gcvT.
  Folinic acid => 5,10-Methenyltetrahydrofolate. ATP + Folinic acid + H+ <=> ADP + Orthophosphate + 5,10-Methenyltetrahydrofolate (R02301, EC 6.3.3.2). Catalysed by 5-formyltetrahydrofolate cyclo-ligase: RHP49_05940.
  5,10-Methenyltetrahydrofolate => Tetrahydrofolate. 5'-Phosphoribosylglycinamide + 5,10-Methenyltetrahydrofolate + H2O <=> 5'-Phosphoribosyl-N-formylglycinamide + Tetrahydrofolate (R04326, EC 2.1.2.2). Catalysed by phosphoribosylglycinamide formyltransferase 1: RHP49_07670.
  10-Formyltetrahydrofolate => Tetrahydrofolate. 10-Formyltetrahydrofolate + H2O <=> Formate + Tetrahydrofolate (R00944, EC 3.5.1.10). Catalysed by formyltetrahydrofolate deformylase: purU (RHP49_01445).
  10-Formyltetrahydrofolate <=> Tetrahydrofolate. 10-Formyltetrahydrofolate + 5'-Phosphoribosylglycinamide <=> Tetrahydrofolate + 5'-Phosphoribosyl-N-formylglycinamide (R04325, EC 2.1.2.2). Catalysed by phosphoribosylglycinamide formyltransferase 1: RHP49_07670.
  10-Formyltetrahydrofolate <=> Tetrahydrofolate. 10-Formyltetrahydrofolate + 1-(5'-Phosphoribosyl)-5-amino-4-imidazolecarboxamide <=> Tetrahydrofolate + 1-(5'-Phosphoribosyl)-5-formamido-4-imidazolecarboxamide (R04560, EC 2.1.2.3). Catalysed by phosphoribosylaminoimidazolecarboxamide formyltransferase / IMP cyclohydrolase: purH (RHP49_09305).
  Folate => Tetrahydrofolate. Tetrahydrofolate + 2 NAD+ <=> Folate + 2 NADH + 2 H+ (R00937, EC 1.5.1.3). Catalysed by dihydrofolate reductase: RHP49_09175.
  Folate => Tetrahydrofolate. Tetrahydrofolate + 2 NADP+ <=> Folate + 2 NADPH + 2 H+ (R00940, EC 1.5.1.3). Catalysed by dihydrofolate reductase: RHP49_09175.
  Folate <=> Dihydrofolate. Dihydrofolate + NAD+ <=> Folate + NADH + H+ (R02235, EC 1.5.1.3). Catalysed by dihydrofolate reductase: RHP49_09175.
  Folate <=> Dihydrofolate. Dihydrofolate + NADP+ <=> Folate + NADPH + H+ (R02236, EC 1.5.1.3). Catalysed by dihydrofolate reductase: RHP49_09175.

[Other genes on the map]
  gcvP (RHP49_04045): (GenBank) aminomethyl-transferring glycine dehydrogenase [K00281; EC 1.4.4.2]
  lpdA (RHP49_00845): (GenBank) dihydrolipoyl dehydrogenase [K00382; EC 1.8.1.4]
  lpdA (RHP49_14285): (GenBank) dihydrolipoyl dehydrogenase [K00382; EC 1.8.1.4]
  gcvH (RHP49_08785): glycine cleavage system H protein [K02437]

[Modules complete in this genome]
  Glycine cleavage system (M00621)
